A KEGG organism pathway
Organism: Psychroflexus torquis (Prokaryotes > Bacteria > Bacteroidota > Psychroflexus)
Derived from the reference map by orthology, which does not show that the pathway is active here.

Reaction sequence 1
(1) Chorismate => Anthranilate. Chorismate + Ammonia <=> Anthranilate + Pyruvate + H2O (R00985, EC 4.1.3.27). Catalysed by anthranilate synthase component I: P700755_002549; anthranilate synthase component II: P700755_002550. Alternatively: Chorismate + L-Glutamine <=> Anthranilate + Pyruvate + L-Glutamate (R00986, EC 4.1.3.27). Catalysed by anthranilate synthase component I: P700755_002549; anthranilate synthase component II: P700755_002550.
(2) Anthranilate <=> N-(5-Phospho-D-ribosyl)anthranilate. N-(5-Phospho-D-ribosyl)anthranilate + Diphosphate <=> Anthranilate + 5-Phospho-alpha-D-ribose 1-diphosphate (R01073, EC 2.4.2.18). Catalysed by anthranilate phosphoribosyltransferase: P700755_002551.
(3) N-(5-Phospho-D-ribosyl)anthranilate <=> 1-(2-Carboxyphenylamino)-1-deoxy-D-ribulose 5-phosphate (R03509, EC 5.3.1.24). Catalysed by phosphoribosylanthranilate isomerase: P700755_002553.
(4) 1-(2-Carboxyphenylamino)-1-deoxy-D-ribulose 5-phosphate <=> Indoleglycerol phosphate. 1-(2-Carboxyphenylamino)-1-deoxy-D-ribulose 5-phosphate <=> Indoleglycerol phosphate + CO2 + H2O (R03508, EC 4.1.1.48). Catalysed by indole-3-glycerol phosphate synthase: P700755_002552.
(5) Indoleglycerol phosphate <=> L-Tryptophan. L-Serine + Indoleglycerol phosphate <=> L-Tryptophan + D-Glyceraldehyde 3-phosphate + H2O (R02722, EC 4.2.1.20). Catalysed by tryptophan synthase alpha chain: P700755_002555; tryptophan synthase beta chain: P700755_002554.

Reaction sequence 2 (genes listed for only part of it)
(1) Phosphoenolpyruvate + D-Erythrose 4-phosphate => 2-Dehydro-3-deoxy-D-arabino-heptonate 7-phosphate. Reaction R01826. No gene is listed for this step.
(2) 2-Dehydro-3-deoxy-D-arabino-heptonate 7-phosphate => 3-Dehydroquinate. 2-Dehydro-3-deoxy-D-arabino-heptonate 7-phosphate <=> 3-Dehydroquinate + Orthophosphate (R03083, EC 4.2.3.4). Catalysed by 3-dehydroquinate synthase: P700755_000453.
(3) 3-Dehydroquinate <=> 3-Dehydroshikimate. 3-Dehydroquinate <=> 3-Dehydroshikimate + H2O (R03084, EC 4.2.1.10). Catalysed by 3-dehydroquinate dehydratase II: P700755_003592.
(4) 3-Dehydroshikimate <=> Shikimate. Reaction R02413. No gene is listed for this step.
(5) Shikimate => Shikimate 3-phosphate. ATP + Shikimate <=> ADP + Shikimate 3-phosphate (R02412, EC 2.7.1.71). Catalysed by shikimate kinase: P700755_003183.
(6) Shikimate 3-phosphate <=> 5-O-(1-Carboxyvinyl)-3-phosphoshikimate. Phosphoenolpyruvate + Shikimate 3-phosphate <=> Orthophosphate + 5-O-(1-Carboxyvinyl)-3-phosphoshikimate (R03460, EC 2.5.1.19). Catalysed by 3-phosphoshikimate 1-carboxyvinyltransferase: P700755_000423.
(7) 5-O-(1-Carboxyvinyl)-3-phosphoshikimate => Chorismate. 5-O-(1-Carboxyvinyl)-3-phosphoshikimate <=> Chorismate + Orthophosphate (R01714, EC 4.2.3.5). Catalysed by chorismate synthase: P700755_003659.

Reaction sequence 3
(1) Chorismate <=> Prephenate (R01715, EC 5.4.99.5). Catalysed by chorismate mutase: P700755_000431, P700755_001670.
(2) Prephenate => Phenylpyruvate. Prephenate <=> Phenylpyruvate + H2O + CO2 (R01373, EC 4.2.1.51). Catalysed by prephenate dehydratase: P700755_001673.
(3) Phenylpyruvate <=> L-Phenylalanine. L-Phenylalanine + 2-Oxoglutarate <=> Phenylpyruvate + L-Glutamate (R00694, EC 2.6.1.1, 2.6.1.9). Catalysed by aspartate aminotransferase: P700755_000395, P700755_002698; histidinol-phosphate aminotransferase: P700755_003864.

Reaction sequence 4
(1) Chorismate <=> Prephenate. Reaction R01715 (P700755_000431, P700755_001670), as in step 1 of reaction sequence 3.
(2) Prephenate <=> 3-(4-Hydroxyphenyl)pyruvate. Prephenate + NAD+ <=> 3-(4-Hydroxyphenyl)pyruvate + CO2 + NADH + H+ (R01728, EC 1.3.1.12). Catalysed by prephenate dehydrogenase: P700755_001671.
(3) 3-(4-Hydroxyphenyl)pyruvate <=> L-Tyrosine. L-Tyrosine + 2-Oxoglutarate <=> 3-(4-Hydroxyphenyl)pyruvate + L-Glutamate (R00734, EC 2.6.1.1, 2.6.1.9). Catalysed by aspartate aminotransferase: P700755_000395, P700755_002698; histidinol-phosphate aminotransferase: P700755_003864.

Further reactions
  L-Arogenate => L-Phenylalanine. L-Arogenate <=> L-Phenylalanine + H2O + CO2 (R00691, EC 4.2.1.51). Catalysed by prephenate dehydratase: P700755_001673.
  Indoleglycerol phosphate <=> Indole. Indoleglycerol phosphate <=> Indole + D-Glyceraldehyde 3-phosphate (R02340, EC 4.2.1.20). Catalysed by tryptophan synthase alpha chain: P700755_002555; tryptophan synthase beta chain: P700755_002554.
  Indole => L-Tryptophan. L-Serine + Indole <=> L-Tryptophan + H2O (R00674, EC 4.2.1.20). Catalysed by tryptophan synthase alpha chain: P700755_002555; tryptophan synthase beta chain: P700755_002554.
  L-Phenylalanine => L-Tyrosine. Tetrahydrobiopterin + L-Phenylalanine + Oxygen <=> Dihydrobiopterin + L-Tyrosine + H2O (R01795, EC 1.14.16.1). Catalysed by phenylalanine-4-hydroxylase: P700755_001078.

The pathway described above: Phenylalanine, tyrosine and tryptophan biosynthesis - Psychroflexus torquis
KEGG pathway ptq00400
Class: Metabolism > Amino acid metabolism

Modules complete in this genome
  Tryptophan biosynthesis, chorismate => tryptophan (M00023)
